Organism: Campylobacter estrildidarum. Proteins placed by automatic annotation (unreviewed entries).

Member: 6-carboxytetrahydropterin synthase (EC 4.1.2.50). Genes: CQA69_04860 (A0A4U7BGE7)
  7,8-dihydroneopterin 3'-triphosphate + H2O = 6-carboxy-5,6,7,8-tetrahydropterin + triphosphate + acetaldehyde + 2 H(+) [RHEA:27966]
Member: 7-carboxy-7-deazaguanine synthase (EC 4.3.99.3). Genes: queE (CQA69_04855, A0A4V6DXC3)
  6-carboxy-5,6,7,8-tetrahydropterin + H(+) = 7-carboxy-7-carbaguanine + NH4(+) [RHEA:27974]
Member: 7-cyano-7-deazaguanine synthase (EC 6.3.4.20). Genes: queC (CQA69_03775, A0A4U7BS56)
  7-carboxy-7-carbaguanine + NH4(+) + 2 ATP = 7-cyano-7-carbaguanine + 2 AMP + 2 diphosphate + 2 H(+) [RHEA:27982]

Pathway: 7-cyano-7-deazaguanine biosynthesis (purine metabolism) in Campylobacter estrildidarum.
